Regulon: HSFC1 targets
Species: Arabidopsis thaliana
Database: PlantRegMap
Transcription factor gene: AT3G24520

Targets with a motif in open or footprinted chromatin (217):
ADG1, AGO1, AHP3, AMY1, AO1, AR192, ASIL1, AT-HSFB2B, AT1G02600, AT1G04960, AT1G04970, AT1G05400, AT1G06925, AT1G06930, AT1G10740, AT1G11100, AT1G16635, AT1G16640, AT1G17080, AT1G19140, AT1G22110, AT1G26660, AT1G29680, AT1G31130, AT1G35210,
AT1G48530, AT1G49560, AT1G51340, AT1G53540, AT1G54050, AT1G55625, AT1G56060, AT1G61460, AT1G61470, AT1G61640, AT1G66080, AT1G67785, AT1G67920, AT1G69000, AT1G69250, AT1G69790, AT1G70518, AT1G72480, AT1G73750, AT1G75980, AT1G76892, AT1G77420, AT1G77815, AT1G78280, AT2G02750,
AT2G06000, AT2G17020, AT2G17030, AT2G17036, AT2G20440, AT2G20450, AT2G20940, AT2G20950, AT2G22660, AT2G23110, AT2G24680, AT2G25190, AT2G25300, AT2G26970, AT2G27580, AT2G32140, AT2G36030, AT2G37585, AT2G43630, AT2G44580, AT2G46787, AT2G47630, AT2G47720, AT3G02860, AT3G03610,
AT3G04000, AT3G04780, AT3G05060, AT3G05070, AT3G07150, AT3G10020, AT3G13070, AT3G13680, AT3G14390, AT3G17800, AT3G18779, AT3G47540, AT3G49790, AT3G55573, AT3G57810, AT3G58193, AT3G61700, AT3G62620, AT4G08960, AT4G10330, AT4G12750, AT4G12760, AT4G16660, AT4G17616, AT4G21580,
AT4G23680, AT4G26542, AT4G27652, AT4G27657, AT4G30490, AT4G34310, AT4G38060, AT5G01350, AT5G04840, AT5G15400, AT5G15480, AT5G16160, AT5G18340, AT5G18420, AT5G18661, AT5G20885, AT5G23480, AT5G24080, AT5G25280, AT5G35460, AT5G40400, AT5G41612, AT5G41950, AT5G42470, AT5G43245,
AT5G44820, AT5G52580, AT5G57250, AT5G57910, AT5G63500, AT5G66490, BEE1, BETA-OHASE 2, BGAL16, BI1, BOB1, CDC48, CLC-F, CLPB4, COPT6, cpHsc70-2, CPN10, CPN60A, CPSRP54, CYP72A8, CYTC-2, DDI1, DGAT3, DIP2, EDA14,
EDA24, EDA25, EMB2654, ENO1, EPF2, FD1, FIB, FLA1, ftsh4, FUG1, GSTF7, GSTU2, HSFA2, HSFA7A, Hsp70-15, Hsp70-2, HSP81-2, HSP81-3, HSP90.1, ICK5, ILP1, IMS1, iPGAM2, KCS17, LHY,
LINC1, LPA19, LWD2, MAC5A, MBF1C, MIPS1, MIR850, MSH7, MTHSC70-2, MUB4, NAC2, PARG2, PCB2, PERK14, PHT1;9, PPH, PRF3, PSAD-2, PTAC7, RPN12b, RTFL11, SCL5, SIS3, SK18, SK41,
SOL1, SPS2F, SR45a, ST4B, SYN1, TPX1, TTL, UBC11, UBC2, UBC7, UCNL, UGT84A2, UMAMIT38, XRCC3, ZAT6, ZAT7, ZCF37
